A KEGG organism pathway
Organism: Aotus nancymaae (Ma's night monkey) (Eukaryotes > Animals > Mammals > Primates)
Projected from a reference pathway through KEGG orthologs, so not all of it need apply to this organism.

## Interactions and regulation (reference wiring, genes placed by orthology)
* Key: -> activation, -| inhibition, => induced expression, =| repressed expression, --- binding, -+- dissociation, ..> indirect effect, -/- lost interaction, ... state change.
* TNF => VCAM1; SELE; ICAM1
* FASLG -> FAS (binding/association)
* 105722888 [TLR9] -> MYD88
* THOP1 -| KNG1
* IFNG => ICAM1; IDO2/IDO1
* F2RL1 -> 105725245 [GNAQ]
* 105725245 [GNAQ] -> PLCB1 group (PLCB1, PLCB4, PLCB2, PLCB3) (indirect effect)
* PLCB1 group -> PRKCA/PRKCB/PRKCG (indirect effect) via Calcium cation

## Genes
* IDO2 (105733495): indoleamine 2,3-dioxygenase [K00463; EC 1.13.11.52]
* IDO1 (105733580): indoleamine 2,3-dioxygenase [K00463; EC 1.13.11.52]
* THOP1 (105706088): thimet oligopeptidase [K01392; EC 3.4.24.15]
* PRKCA (105718208): protein kinase C alpha type isoform X3 [K02677; EC 2.7.11.13]
* TNF (105706401): tumor necrosis factor superfamily, member 2 [K03156]
* KNG1 (105729889): kininogen-1 [K03898]
* F2RL1 (105723888): proteinase-activated receptor 2 isoform X1 [K04234]
* FASLG (105711795): tumor necrosis factor ligand superfamily member 6 [K04389]
* FAS (105718909): tumor necrosis factor receptor superfamily member 6 [K04390]
* IL1B (105704925): interleukin-1 beta [K04519]
* 105725245: guanine nucleotide-binding protein G(q) subunit alpha [K04634]
* IFNG (105712036): interferon gamma [K04687]
* MYD88 (105719553): myeloid differentiation primary response protein MyD88 [K04729]
* IL6 (105713966): interleukin 6 [K05405]
* IL12A (105713571): interleukin 12A [K05406]
* IL12B (105723180): interleukin 12B [K05425]
* IL10 (105722001): interleukin 10 [K05443]
* IL18 (105729612): interleukin 18 [K05482]
* PLCB1 (105719088): 1-phosphatidylinositol 4,5-bisphosphate phosphodiesterase beta-1 isoform X1 [K05858; EC 3.1.4.11]
* PLCB4 (105719371): 1-phosphatidylinositol 4,5-bisphosphate phosphodiesterase beta-4 isoform X1 [K05858; EC 3.1.4.11]
* PLCB2 (105724146): 1-phosphatidylinositol 4,5-bisphosphate phosphodiesterase beta-2 isoform X1 [K05858; EC 3.1.4.11]
* PLCB3 (105724477): 1-phosphatidylinositol 4,5-bisphosphate phosphodiesterase beta-3 isoform X1 [K05858; EC 3.1.4.11]
* LAMA4 (105707466): laminin, alpha 4 [K06241]
* ICAM1 (105706170): intercellular adhesion molecule 1 [K06490]
* SELE (105711540): selectin, endothelial cell [K06494]
* VCAM1 (105726890): vascular cell adhesion molecule 1 [K06527]
* APOA1 (105729579): apolipoprotein A-I [K08757]
* 105722888: toll-like receptor 9 [K10161]
* NPPA (105731777): natriuretic peptide A [K12334]
* 105720341: hemoglobin subunit beta [K13823]
* PRKCB (105725611): protein kinase C beta type isoform X1 [K19662; EC 2.7.11.13]
* PRKCG (105732524): protein kinase C gamma type isoform X1 [K19663; EC 2.7.11.13]

This pathway is African trypanosomiasis - Aotus nancymaae (Ma's night monkey).
KEGG pathway anan05143
Class: Human Diseases > Infectious disease: parasitic
